Biosynthesis of unsaturated fatty acids - Fibrobacter succinogenes
KEGG pathway fsc01040
Organism: Fibrobacter succinogenes (Prokaryotes > Bacteria > Fibrobacterota > Fibrobacter)
Genes are placed on KEGG's reference pathway by orthology. The organism may not use every step.
Only part of this genome's gene assignments is listed here.
Class: Metabolism > Lipid metabolism

Reactions:
- Palmitoyl-CoA => Hexadecanoic acid. Palmitoyl-CoA + H2O <=> CoA + Hexadecanoic acid (R01274, EC 3.1.2.2, 3.1.2.-). Catalysed by acyl-CoA thioesterase I: FSU_2704.
